KBase model GCF_000196895.1: Naphthalene degradation
Organism: Halalkalicoccus jeotgali B3
3 reactions and 1 gene.
The model file names no subsystems; reactions are grouped by the subsystem or pathway that their identifiers have in BiGG, VMH, KEGG or MetaCyc, so a group may be only a fragment of its pathway.

reaction | equation | compartment | EC | gene rule | PMID
rxn04724_c0: salicylate,NADH:oxygen oxidoreductase (1-hydroxylating,decarboxylating) | NADH + O2 + 2 H+ + 3-Methylsalicylate => H2O + NAD + CO2 + 3-Methylcatechol | cytosol | 1.14.13.1 | HACJB3_RS00870 | -
rxn04748_c0: salicylate,NADH:oxygen oxidoreductase (1-hydroxylating,decarboxylating) | NADH + O2 + 2 H+ + m-Cresotic acid => H2O + NAD + CO2 + 4-Methylcatechol | cytosol | 1.14.13.1 | HACJB3_RS00870 | -
rxn04745_c0: salicylate,NADH:oxygen oxidoreductase (1-hydroxylating,decarboxylating) | NADH + O2 + 2 H+ + 4-Hydroxymethylsalicylate => H2O + NAD + CO2 + 4-Hydroxymethylcatechol | cytosol | 1.14.13.1 | HACJB3_RS00870 | -